Organism: Brucella microti CCM 4915. Proteins placed by automatic annotation (unreviewed entries).

Sub-pathway: heme A from heme O
Step 1 of 1: heme a synthase (EC 1.17.99.9). Genes: ctaA (BMI_I787, C7LB95)
  Fe(II)-heme o + 2 A + H2O = Fe(II)-heme a + 2 AH2 [RHEA:63388]

Pathway: heme A biosynthesis (porphyrin-containing compound metabolism) in Brucella microti CCM 4915.
